MapMan bin: Solute transport > carrier-mediated transport > APC superfamily > AAAP family > gamma-aminobutyric acid transporter (GAT)
Species: Helianthus annuus
Database: MapMan bin assignment (PLAZA 5.0)
Identifier: 24.2.3.4.6
Parent bin: Solute transport > carrier-mediated transport > APC superfamily > AAAP family

Genes assigned to this bin (7):
- HanXRQChr03g0080201
- HanXRQChr09g0256291
- HanXRQChr07g0191071
- HanXRQChr04g0113631
- HanXRQChr04g0107601
- HanXRQChr13g0396901
- HanXRQChr13g0396911
